Pathway: Taurine and hypotaurine metabolism - Swingsia samuiensis
KEGG pathway ssam00430
Organism: Swingsia samuiensis (Prokaryotes > Bacteria > Alphaproteobacteria > Swingsia)
The steps and any description are KEGG's general ones. This genome's genes are matched to them by orthology.
Class: Metabolism > Metabolism of other amino acids

Reactions
* Taurine => 5-L-Glutamyl-taurine. (5-L-Glutamyl)-peptide + Taurine <=> Peptide + 5-L-Glutamyl-taurine (R01687, EC 2.3.2.2). Catalysed by gamma-glutamyltranspeptidase / glutathione hydrolase: E3D00_02505, ggt (E3D00_02870).
* Taurine => Aminoacetaldehyde + Sulfite. Taurine + 2-Oxoglutarate + Oxygen <=> Sulfite + Aminoacetaldehyde + Succinate + CO2 (R05320, EC 1.14.11.17). Catalysed by taurine dioxygenase: tauD (E3D00_03565).

Compounds on the reference map, across all species
Pyruvate; Acetyl-CoA; L-Glutamate; 2-Oxoglutarate; Acetate; L-Alanine; Acetaldehyde; Sulfite; L-Cysteine; Acetyl phosphate; Taurine; L-Cysteate; Hypotaurine; Sulfoacetaldehyde; 3-Sulfino-L-alanine; Cysteamine; Taurocyamine; N-Phosphotaurocyamine; Taurocholate; 2-Hydroxyethanesulfonate; 5-L-Glutamyl-taurine; Aminoacetaldehyde; Sulfoacetate; Sulfoacetyl-CoA

Related pathways
* Cysteine and methionine metabolism; Cyanoamino acid metabolism; Glutathione metabolism; Pyruvate metabolism; Sulfur metabolism
